# Valine, leucine and isoleucine biosynthesis - Altererythrobacter sp. B11
KEGG pathway alb00290
Organism: Altererythrobacter sp. B11 (Prokaryotes > Bacteria > Alphaproteobacteria > Altererythrobacter)
Projected from a reference pathway through KEGG orthologs, so not all of it need apply to this organism.
Class: Metabolism > Amino acid metabolism

[Valine/isoleucine biosynthesis, pyruvate => valine / 2-oxobutanoate => isoleucine (module M00019, complete in this genome)]
1) Pyruvate => (S)-2-Acetolactate. (S)-2-Acetolactate + CO2 <=> 2 Pyruvate (R00226, EC 2.2.1.6). Catalysed by acetolactate synthase I/II/III large subunit: AEB_P0919, AEB_P1859, AEB_P2741, AEB_P2537; acetolactate synthase I/III small subunit: AEB_P1858.
2) (S)-2-Acetolactate <=> 3-Hydroxy-3-methyl-2-oxobutanoic acid (R05071, EC 1.1.1.86). Catalysed by ketol-acid reductoisomerase: AEB_P1857.
3) 3-Hydroxy-3-methyl-2-oxobutanoic acid <=> (R)-2,3-Dihydroxy-3-methylbutanoate. (R)-2,3-Dihydroxy-3-methylbutanoate + NADP+ <=> 3-Hydroxy-3-methyl-2-oxobutanoic acid + NADPH + H+ (R04440, EC 1.1.1.86). Catalysed by ketol-acid reductoisomerase: AEB_P1857.
* Alternative to steps 2-3: (S)-2-Acetolactate => (R)-2,3-Dihydroxy-3-methylbutanoate. (R)-2,3-Dihydroxy-3-methylbutanoate + NADP+ <=> (S)-2-Acetolactate + NADPH + H+ (R04439, EC 1.1.1.86). Catalysed by ketol-acid reductoisomerase: AEB_P1857.
4) (R)-2,3-Dihydroxy-3-methylbutanoate => 3-Methyl-2-oxobutanoic acid. (R)-2,3-Dihydroxy-3-methylbutanoate <=> 3-Methyl-2-oxobutanoic acid + H2O (R04441, EC 4.2.1.9). Catalysed by dihydroxy-acid dehydratase: AEB_P2093, AEB_P2554, AEB_P0277.
5) 3-Methyl-2-oxobutanoic acid => L-Valine. L-Valine + 2-Oxoglutarate <=> 3-Methyl-2-oxobutanoic acid + L-Glutamate (R01214, EC 2.6.1.42). Catalysed by branched-chain amino acid aminotransferase: AEB_P1505.
6) New starting compound: 2-Oxobutanoate => (S)-2-Aceto-2-hydroxybutanoate. Pyruvate + 2-Oxobutanoate <=> (S)-2-Aceto-2-hydroxybutanoate + CO2 (R08648, EC 2.2.1.6). Catalysed by acetolactate synthase I/II/III large subunit: AEB_P0919, AEB_P1859, AEB_P2741, AEB_P2537; acetolactate synthase I/III small subunit: AEB_P1858.
7) (S)-2-Aceto-2-hydroxybutanoate <=> (R)-3-Hydroxy-3-methyl-2-oxopentanoate (R05069, EC 1.1.1.86). Catalysed by ketol-acid reductoisomerase: AEB_P1857.
8) (R)-3-Hydroxy-3-methyl-2-oxopentanoate <=> (R)-2,3-Dihydroxy-3-methylpentanoate. (R)-2,3-Dihydroxy-3-methylpentanoate + NADP+ <=> (R)-3-Hydroxy-3-methyl-2-oxopentanoate + NADPH + H+ (R05068, EC 1.1.1.86). Catalysed by ketol-acid reductoisomerase: AEB_P1857.
9) (R)-2,3-Dihydroxy-3-methylpentanoate => (S)-3-Methyl-2-oxopentanoic acid. (R)-2,3-Dihydroxy-3-methylpentanoate <=> (S)-3-Methyl-2-oxopentanoic acid + H2O (R05070, EC 4.2.1.9). Catalysed by dihydroxy-acid dehydratase: AEB_P2093, AEB_P2554, AEB_P0277.
10) (S)-3-Methyl-2-oxopentanoic acid => L-Isoleucine. L-Isoleucine + 2-Oxoglutarate <=> (S)-3-Methyl-2-oxopentanoic acid + L-Glutamate (R02199, EC 2.6.1.42). Catalysed by branched-chain amino acid aminotransferase: AEB_P1505.

[Leucine biosynthesis, 2-oxoisovalerate => 2-oxoisocaproate (module M00432, complete in this genome)]
1) 3-Methyl-2-oxobutanoic acid + Acetyl-CoA => alpha-Isopropylmalate. alpha-Isopropylmalate + CoA <=> Acetyl-CoA + 3-Methyl-2-oxobutanoic acid + H2O (R01213, EC 2.3.3.13). Catalysed by 2-isopropylmalate synthase: AEB_P1855.
2) alpha-Isopropylmalate <=> (2R,3S)-3-Isopropylmalate. alpha-Isopropylmalate <=> 2-Isopropylmaleate + H2O (R03968, EC 4.2.1.33). Catalysed by 3-isopropylmalate/(R)-2-methylmalate dehydratase large subunit: AEB_P3200; 3-isopropylmalate/(R)-2-methylmalate dehydratase small subunit: AEB_P3203. Then: (2R,3S)-3-Isopropylmalate <=> 2-Isopropylmaleate + H2O (R04001, EC 4.2.1.33). Catalysed by 3-isopropylmalate/(R)-2-methylmalate dehydratase large subunit: AEB_P3200; 3-isopropylmalate/(R)-2-methylmalate dehydratase small subunit: AEB_P3203.
3) (2R,3S)-3-Isopropylmalate => 4-Methyl-2-oxopentanoate. (2R,3S)-3-Isopropylmalate + NAD+ <=> (2S)-2-Isopropyl-3-oxosuccinate + NADH + H+ (R04426, EC 1.1.1.85). Catalysed by 3-isopropylmalate dehydrogenase: AEB_P1514. Then: 4-Methyl-2-oxopentanoate + CO2 <=> (2S)-2-Isopropyl-3-oxosuccinate (R01652). Non-enzymatic.

[Isoleucine biosynthesis, pyruvate => 2-oxobutanoate (module M00535, partly present)]
1) Pyruvate => (R)-2-Methylmalate. Reaction R07399. No gene is listed for this step.
2) (R)-2-Methylmalate => 2-Methylmaleate. (R)-2-Methylmalate <=> 2-Methylmaleate + H2O (R03896, EC 4.2.1.35). Catalysed by 3-isopropylmalate/(R)-2-methylmalate dehydratase large subunit: AEB_P3200; 3-isopropylmalate/(R)-2-methylmalate dehydratase small subunit: AEB_P3203.
3) 2-Methylmaleate => D-erythro-3-Methylmalate. 2-Methylmaleate + H2O <=> D-erythro-3-Methylmalate (R03898, EC 4.2.1.35). Catalysed by 3-isopropylmalate/(R)-2-methylmalate dehydratase large subunit: AEB_P3200; 3-isopropylmalate/(R)-2-methylmalate dehydratase small subunit: AEB_P3203.
4) D-erythro-3-Methylmalate => 2-Oxobutanoate. 2-Oxobutanoate + CO2 + NADH + H+ <=> D-erythro-3-Methylmalate + NAD+ (R00994, EC 1.1.1.85). Catalysed by 3-isopropylmalate dehydrogenase: AEB_P1514.

[Further reactions]
* L-Threonine => 2-Oxobutanoate. L-Threonine <=> 2-Oxobutanoate + Ammonia (R00996, EC 4.3.1.19). Catalysed by threonine dehydratase: AEB_P3281, AEB_P1963.
* 3-Methyl-2-oxobutanoic acid => L-Valine. L-Valine + H2O + NAD+ <=> 3-Methyl-2-oxobutanoic acid + Ammonia + NADH + H+ (R01434, EC 1.4.1.9). Catalysed by leucine dehydrogenase: AEB_P2757.
* (S)-3-Methyl-2-oxopentanoic acid => L-Isoleucine. L-Isoleucine + NAD+ + H2O <=> (S)-3-Methyl-2-oxopentanoic acid + Ammonia + NADH + H+ (R02196, EC 1.4.1.9). Catalysed by leucine dehydrogenase: AEB_P2757.
* L-Leucine <=> 4-Methyl-2-oxopentanoate. L-Leucine + H2O + NAD+ <=> 4-Methyl-2-oxopentanoate + Ammonia + NADH + H+ (R01088, EC 1.4.1.9). Catalysed by leucine dehydrogenase: AEB_P2757.
* L-Leucine <=> 4-Methyl-2-oxopentanoate. L-Leucine + 2-Oxoglutarate <=> 4-Methyl-2-oxopentanoate + L-Glutamate (R01090, EC 2.6.1.42). Catalysed by branched-chain amino acid aminotransferase: AEB_P1505.

[Modules complete in this genome]
* Valine/isoleucine biosynthesis, pyruvate => valine / 2-oxobutanoate => isoleucine (M00019)
* Isoleucine biosynthesis, threonine => 2-oxobutanoate => isoleucine (M00570)
* Leucine biosynthesis, 2-oxoisovalerate => 2-oxoisocaproate (M00432)
